L-methionine biosynthesis via salvage pathway in Companilactobacillus tucceti DSM 20183

Class: Amino-acid biosynthesis. Proteins placed by automatic annotation (unreviewed entries).

Sub-pathway: S-methyl-5-thio-alpha-D-ribose 1-phosphate from S-methyl-5'-thioadenosine (hydrolase route)
Step 1 of 2: adenosylhomocysteine nucleosidase (EC 3.2.2.9); methylthioadenosine nucleosidase (EC 3.2.2.16). Genes: mtnN (FC72_GL000254, A0A0R1JA32)
  S-methyl-5'-thioadenosine + H2O = 5-(methylsulfanyl)-D-ribose + adenine [RHEA:13617]
  5'-deoxyadenosine + H2O = 5-deoxy-D-ribose + adenine [RHEA:29859]
  S-adenosyl-L-homocysteine + H2O = S-(5-deoxy-D-ribos-5-yl)-L-homocysteine + adenine [RHEA:17805]
